Trehalose biosynthesis in Cryptosporangium aurantiacum

Class: Glycan biosynthesis. Proteins placed by automatic annotation (unreviewed entries).

Member: trehalose-phosphatase (EC 3.1.3.12). Genes: SAMN05443668_104327 (A0A1M7Q8R2)
  alpha,alpha-trehalose 6-phosphate + H2O = alpha,alpha-trehalose + phosphate [RHEA:23420]
Other members. Genes: SAMN05443668_13215 (A0A1M7RPI5)
